# Chromatin organisation > post-translational histone modification > histone deacetylation > HD1 histone deacetylase family > class-I histone deacetylase activities > SNL-HDA19 histone deacetylase complex > associated component SAP30

Organism: Musa acuminata
Source: MapMan bin assignment (PLAZA 5.0)

Genes assigned to this bin (9):
Ma08_g12840, Ma11_g20330, Ma07_g27540, Ma05_g21930, Ma01_g06200, Ma02_g13530, Ma08_g31530, Ma04_g14070, Ma02_g08550

Identifier: 12.3.2.1.1.2.4
Parent bin: Chromatin organisation > post-translational histone modification > histone deacetylation > HD1 histone deacetylase family > class-I histone deacetylase activities > SNL-HDA19 histone deacetylase complex
